Hexose metabolism in Machaerirhynchus nigripectus

Class: Carbohydrate metabolism. Proteins placed by automatic annotation (unreviewed entries).

Member: aldose 1-epimerase (EC 5.1.3.3). Genes: Galm (MACNIG_R12588, A0A7K6J2D5)
  alpha-D-glucose = beta-D-glucose [RHEA:10264]
  alpha-D-galactose = beta-D-galactose [RHEA:28675]
Member: hexokinase (EC 2.7.1.1); glucokinase (EC 2.7.1.2). Genes: Hk2_0 (MACNIG_R02570, A0A7K6IK48), Hk1_1 (MACNIG_R02221, A0A7K6IWJ9), Hk1_0 (MACNIG_R02219, A0A7K6IX98)
  D-glucose + ATP = D-glucose 6-phosphate + ADP + H(+) [RHEA:17825]
  a D-hexose + ATP = a D-hexose 6-phosphate + ADP + H(+) [RHEA:22740]
  D-fructose + ATP = D-fructose 6-phosphate + ADP + H(+) [RHEA:16125]
Member: hexokinase (EC 2.7.1.1); glucokinase (EC 2.7.1.2). Genes: Hk2_1 (MACNIG_R08706, A0A7K6J223), Gck (MACNIG_R14457, A0A7K6JGH0)
  D-glucose + ATP = D-glucose 6-phosphate + ADP + H(+) [RHEA:17825]
  a D-hexose + ATP = a D-hexose 6-phosphate + ADP + H(+) [RHEA:22740]
  D-fructose + ATP = D-fructose 6-phosphate + ADP + H(+) [RHEA:16125]
  D-mannose + ATP = D-mannose 6-phosphate + ADP + H(+) [RHEA:11028]
